Thiamine diphosphate biosynthesis in Pararhodobacter marinus

Class: Cofactor biosynthesis. Proteins placed by automatic annotation (unreviewed entries).

Sub-pathway: 4-methyl-5-(2-phosphoethyl)-thiazole from 5-(2-hydroxyethyl)-4-methylthiazole
Step 1 of 1: hydroxyethylthiazole kinase (EC 2.7.1.50). Genes: thiM (C4N9_00795, A0A2U2CIH6)
  5-(2-hydroxyethyl)-4-methylthiazole + ATP = 4-methyl-5-(2-phosphooxyethyl)-thiazole + ADP + H(+) [RHEA:24212]

Sub-pathway: thiamine phosphate from 4-amino-2-methyl-5-diphosphomethylpyrimidine and 4-methyl-5-(2-phosphoethyl)-thiazole
Step 1 of 1: thiamine phosphate synthase (EC 2.5.1.3). Genes: thiE (C4N9_00790, A0A2U2CI63)
  2-(2-carboxy-4-methylthiazol-5-yl)ethyl phosphate + 4-amino-2-methyl-5-(diphosphooxymethyl)pyrimidine + 2 H(+) = thiamine phosphate + CO2 + diphosphate [RHEA:47848]
  4-methyl-5-(2-phosphooxyethyl)-thiazole + 4-amino-2-methyl-5-(diphosphooxymethyl)pyrimidine + H(+) = thiamine phosphate + diphosphate [RHEA:22328]
  2-[(2R,5Z)-2-carboxy-4-methylthiazol-5(2H)-ylidene]ethyl phosphate + 4-amino-2-methyl-5-(diphosphooxymethyl)pyrimidine + 2 H(+) = thiamine phosphate + CO2 + diphosphate [RHEA:47844]

Not placed at a step:
Member: phosphomethylpyrimidine synthase (EC 4.1.99.17). Genes: thiC (C4N9_00800, A0A2U2CI65)
  5-amino-1-(5-phospho-beta-D-ribosyl)imidazole + S-adenosyl-L-methionine = 4-amino-2-methyl-5-(phosphooxymethyl)pyrimidine + CO + 5'-deoxyadenosine + formate + L-methionine + 3 H(+) [RHEA:24840]
Other members. Genes: thiD (C4N9_00785, A0A2U2CI94)
